Organism: Drosophila yakuba. Proteins placed by automatic annotation (unreviewed entries).

Sub-pathway: L-glutamate from 2-oxoglutarate and L-glutamine (NAD(+) route)
Step 1 of 1: glutamate synthase (NADH) (EC 1.4.1.14). Genes: Dyak\GE22188 (Dyak_GE22188, B4PK97)
  2 L-glutamate + NAD(+) = L-glutamine + 2-oxoglutarate + NADH + H(+) [RHEA:13753]

Pathway: L-glutamate biosynthesis via GLT pathway (amino-acid biosynthesis) in Drosophila yakuba.
